Respiration in Paeniclostridium sordellii CBA7122
Subsystem of AGORA2 Paeniclostridium sordellii CBA7122, a genome-scale metabolic model of Paeniclostridium sordellii CBA7122, version 2.01. It holds 6 reactions and 9 genes.
Reactions are grouped by the subsystem they have in other AGORA2 strains.

reaction | equation | compartment | EC | gene rule | PMID
ATPS4: ATP synthase (four protons for one ATP) | ADP [cytoplasm] + 4 proton [extracellular] + hydrogenphosphate [cytoplasm] => ATP [cytoplasm] + Water [cytoplasm] + 3 proton [cytoplasm] | several | 3.6.3.14 | Paeniclostridium_sordellii_CBA7122__.RAST.CDS.195 and unknown gene and Paeniclostridium_sordellii_CBA7122__.RAST.CDS.197 and Paeniclostridium_sordellii_CBA7122__.RAST.CDS.189 and unknown gene and Paeniclostridium_sordellii_CBA7122__.RAST.CDS.194 and Paeniclostridium_sordellii_CBA7122__.RAST.CDS.196 and unknown gene and Paeniclostridium_sordellii_CBA7122__.RAST.CDS.193 | -
CYTBD: cytochrome oxidase bd (ubiquinol-8: 2 protons) | 2 proton [cytoplasm] + 0.5 O2 [cytoplasm] + Ubiquinol-8 [cytoplasm] => Water [cytoplasm] + 2 proton [extracellular] + Ubiquinone-8 [cytoplasm] | several | 1.10.3.14 | unknown genes and Paeniclostridium_sordellii_CBA7122__.RAST.CDS.1909 and unknown genes | -
HYD4: hydrogen:ferredoxin oxidoreductase | Reduced ferredoxin => Oxidized ferredoxin + Hydrogen | cytoplasm | 1.12.7.2 | - | -
NADH10: NADH dehydrogenase (menaquinone-8 & 0 protons) | proton + Menaquinone 8 + Nicotinamide adenine dinucleotide - reduced => Menaquinol 8 + Nicotinamide adenine dinucleotide | cytoplasm | 1.6.5.3 | Paeniclostridium_sordellii_CBA7122__.RAST.CDS.538 or Paeniclostridium_sordellii_CBA7122__.RAST.CDS.2203 | -
NADH5: NADH dehydrogenase (ubiquinone-8 ) | proton + Nicotinamide adenine dinucleotide - reduced + Ubiquinone-8 => Nicotinamide adenine dinucleotide + Ubiquinol-8 | cytoplasm | 1.6.5.3 | Paeniclostridium_sordellii_CBA7122__.RAST.CDS.2203 or Paeniclostridium_sordellii_CBA7122__.RAST.CDS.538 | -
NADH9: NADH dehydrogenase (demethylmenaquinone-8 & 0 protons) | 2-Demethylmenaquinone 8 + proton + Nicotinamide adenine dinucleotide - reduced => 2-Demethylmenaquinol 8 + Nicotinamide adenine dinucleotide | cytoplasm | 1.6.5.3 | Paeniclostridium_sordellii_CBA7122__.RAST.CDS.538 or Paeniclostridium_sordellii_CBA7122__.RAST.CDS.2203 | -

Genes: Paeniclostridium_sordellii_CBA7122__.RAST.CDS.195, Paeniclostridium_sordellii_CBA7122__.RAST.CDS.197, Paeniclostridium_sordellii_CBA7122__.RAST.CDS.189, Paeniclostridium_sordellii_CBA7122__.RAST.CDS.194, Paeniclostridium_sordellii_CBA7122__.RAST.CDS.196, Paeniclostridium_sordellii_CBA7122__.RAST.CDS.193, Paeniclostridium_sordellii_CBA7122__.RAST.CDS.1909, Paeniclostridium_sordellii_CBA7122__.RAST.CDS.538, Paeniclostridium_sordellii_CBA7122__.RAST.CDS.2203